One subsystem of EMBL GEMs Kiloniella spongiae MEBiC09566, a genome-scale metabolic model of Kiloniella spongiae MEBiC09566: 3 reactions and 3 genes.
The model file names no subsystems; reactions are grouped by the subsystem or pathway that their identifiers have in BiGG, VMH, KEGG or MetaCyc, so a group may be only a fragment of its pathway.

reaction | equation | compartment | EC | gene rule | PMID
Acyl Carrier Protein Synthase | Coenzyme A + H2O → 2 H+ + Pantetheine 4'-phosphate + Adenosine 3',5'-bisphosphate | cytosol | 3.6.1.- | WP_047762780.1 | -
Oxygen Independent coproporphyrinogen-III oxidase | 2 S-Adenosyl-L-methionine + Coproporphyrinogen III + 2 Nicotinamide adenine dinucleotide phosphate - reduced + 2 Ferredoxin (oxidized form 4:2) → 2 CO2 + 2 5'-Deoxyadenosine + 2 H+ + 2 L-Methionine + 2 Nicotinamide adenine dinucleotide phosphate + Protoporphyrinogen IX + 2 Ferredoxin (reduced form 4:2) | cytosol | - | WP_047764281.1 | -
Phosphopantothenate-cysteine ligase | D-4'-Phosphopantothenate + CTP + L-Cysteine → N-((R)-4-Phosphopantothenoyl)-L-cysteine + CDP + H+ + Phosphate | cytosol | 6.3.2.5 | WP_047763895.1 | -

Subsystem: Vitamins and Cofactor Biosynthesis